Protein modification > phosphorylation > TKL protein kinase superfamily > receptor-like protein kinase (RLCK-IV)
Salvia bowleyana, MapMan bin assignment (PLAZA 5.0)

Identifier: 18.4.1.34
Parent bin: Protein modification > phosphorylation > TKL protein kinase superfamily

Genes assigned to this bin (3):
- SalBow1G2200
- SalBow2G0651
- SalBow3G2015
